Organism: Pseudooceanicola atlanticus. Proteins placed by automatic annotation (unreviewed entries).

Member: UDP-glucose 4-epimerase (EC 5.1.3.2). Genes: ATO9_07410 (A0A0A0EIA8)
  UDP-alpha-D-glucose = UDP-alpha-D-galactose [RHEA:22168]

Pathway: galactose metabolism (carbohydrate metabolism) in Pseudooceanicola atlanticus.
